# Protein homeostasis > proteolysis > cysteine-type peptidase activities > C50-class protease separase (AESP)

Organism: Carica papaya
Source: MapMan bin assignment (PLAZA 5.0)

Genes assigned to this bin (2):
- Cpa.g.sc148.31
- Cpa.g.sc148.32

Identifier: 19.4.1.6
Parent bin: Protein homeostasis > proteolysis > cysteine-type peptidase activities
